Organism: Mus musculus. Proteins placed by automatic annotation (unreviewed entries).

Sub-pathway: acetoacetyl-CoA from succinyl-CoA
Step 1 of 1: 3-oxoacid CoA-transferase (EC 2.8.3.5). Genes: Oxct1 (Q3U9P7), Oxct2b (A0A0R4J198)
  a 3-oxo acid + succinyl-CoA = a 3-oxoacyl-CoA + succinate [RHEA:24564]
  acetoacetate + succinyl-CoA = acetoacetyl-CoA + succinate [RHEA:25480]

Not placed at a step:
Other members. Genes: Oxct1 (F6Q509)

Pathway: succinyl-CoA degradation (ketone metabolism) in Mus musculus.
